Cobalamine/B12 biosynthesis in Pseudobacter ginsenosidimutans Gsoil 221

Genome GCF_007970185.1 (Bacteroidota); 7 of 24 orthologous groups present.

- CysG, Uroporphyrinogen-III C-methyltransferase (COG0007; EC 2.1.1.107): FSB84_RS03625 (WP_130542857.1, 287 aa)
- CobL, Precorrin-6B methylase 2 (COG2242; EC 2.1.1.132): FSB84_RS20195 (WP_130539690.1, 193 aa)
- CobT2, Cobalamin biosynthesis cobaltochelatase CobT subunit (COG4547; EC 6.6.1.2): FSB84_RS00205 (WP_158643724.1, 1607 aa)
- PduO, Cob(II)alamin adenosyltransferase (COG2096; EC 2.5.1.17): FSB84_RS11365 (WP_130541442.1, 186 aa)
- CobU, Adenosyl cobinamide kinase/adenosyl cobinamide phosphate guanylyltransferase (COG2087; EC 2.7.7.62;EC 2.7.1.156): FSB84_RS04270 (WP_130542742.1, 171 aa)
- CobS, Cobalamin synthase CobS (adenosylcobinamide-GDP ribazoletransferase) (COG0368; EC 2.7.8.26): FSB84_RS04285 (WP_130542740.1, 270 aa)
- CobT, NaMN:DMB phosphoribosyltransferase (COG2038; EC 2.4.2.21): FSB84_RS04280 (WP_130542741.1, 357 aa)
Not found in this genome: CobF (COG2243), CobJ (COG1010), CobM (COG2875), CobK (COG2099), CobL (COG2241), CobH (COG2082), CobB (COG1797), CobN (COG1429), BtuR (COG2109), CobQ (COG1492), CbiB (COG1270), CobY (COG2266), CbiK (COG4822), SirB (COG2138), CbiG (COG2073), CbiD (COG1903), CbiZ (COG1865)
